Glycosylphosphatidylinositol (GPI)-anchor biosynthesis - Vidua chalybeata (village indigobird)
KEGG pathway vcha00563
Organism: Vidua chalybeata (village indigobird) (Eukaryotes > Animals > Birds > Passeriformes)
The steps and any description are KEGG's general ones. This genome's genes are matched to them by orthology.
Only part of this genome's gene assignments is listed here.
Class: Metabolism > Glycan biosynthesis and metabolism

[GPI-anchor remodeling (module M00983, complete in this genome)]
(1) C22970 => C22971. C22970 + H2O <=> C22971 + Hexadecanoic acid (R13398, EC 3.-.-.-). Catalysed by GPI inositol-deacylase: PGAP1 (128790500).
(2) C22971 => C22963. C22971 + H2O <=> C22963 + Ethanolamine phosphate (R13399, EC 3.1.-.-). Catalysed by ethanolamine phosphate phosphodiesterase: MPPE1 (128790458).
(3) C22963 => C22964. C22963 + H2O <=> C22964 + Unsaturated fatty acid (R13394, EC 3.1.1.-). Catalysed by post-GPI attachment to proteins factor 3: PGAP3 (128800068).
(4) C22964 => C22965. C22964 + Stearoyl-CoA <=> C22965 + CoA (R13396, EC 2.3.1.-). Catalysed by post-GPI attachment to proteins factor 2: PGAP2 (128783488).

[Further reactions]
1-Phosphatidyl-D-myo-inositol => (GlcNAc)1 (Ino-P)1. UDP-N-acetyl-D-glucosamine + 1-Phosphatidyl-D-myo-inositol <=> UDP + G00143 (R05916, EC 2.4.1.198). Catalysed by phosphatidylinositol N-acetylglucosaminyltransferase subunit A: PIGA (128784485); phosphatidylinositol N-acetylglucosaminyltransferase subunit H: PIGH (128789025); phosphatidylinositol N-acetylglucosaminyltransferase subunit C: PIGC (128792491); phosphatidylinositol N-acetylglucosaminyltransferase subunit Q: PIGQ (128796078); phosphatidylinositol N-acetylglucosaminyltransferase subunit P: PIGP (128783821); dolichol phosphate-mannose biosynthesis regulatory protein: DPM2 (128798543).
(GlcNAc)1 (Ino-P)1 => (GlcN)1 (Ino-P)1. G00143 + H2O <=> G00144 + Acetate (R05917, EC 3.5.1.89). Catalysed by N-acetylglucosaminylphosphatidylinositol deacetylase: PIGL (128798020).
(GlcN)1 (Ino(acyl)-P)1 => (GlcN)1 (Ino(acyl)-P)1 (Man)1. Dolichyl phosphate D-mannose + G00145 <=> Dolichyl phosphate + G00146 (R05919, EC 2.4.1.-). Catalysed by GPI mannosyltransferase 1 subunit X: PIGX (128793165).
(GlcN)1 (Ino(acyl)-P)1 (Man)1 <=> (GlcN)1 (Ino(acyl)-P)1 (Man)2. G00146 + Dolichyl phosphate D-mannose <=> G13128 + Dolichyl phosphate (R12350, EC 2.4.1.-). Catalysed by GPI mannosyltransferase 2: PIGV (128799807).
(GlcN)1 (Ino(acyl)-P)1 (Man)2 <=> (GlcN)1 (Ino(acyl)-P)1 (Man)2 (EtN)1 (P)1. G13128 + Phosphatidylethanolamine <=> G00148 + 1,2-Diacyl-sn-glycerol (R12351, EC 2.7.-.-). Catalysed by GPI ethanolamine phosphate transferase 1: PIGN (128790573).
(GlcN)1 (Ino(acyl)-P)1 (Man)3 (EtN)1 (P)1 => (GlcN)1 (Ino(acyl)-P)1 (Man)3 (EtN)2 (P)2. Phosphatidylethanolamine + G00149 <=> 1,2-Diacyl-sn-glycerol + G13044 (R08107, EC 2.7.-.-). Catalysed by GPI ethanolamine phosphate transferase 2/3 subunit F: PIGF (128786187).
(GlcN)1 (Ino(acyl)-P)1 (Man)3 (EtN)2 (P)2 => (GlcN)1 (Ino(acyl)-P)1 (Man)3 (EtN)3 (P)3. Phosphatidylethanolamine + G13044 <=> 1,2-Diacyl-sn-glycerol + G13152 (R12702, EC 2.7.-.-). Catalysed by GPI ethanolamine phosphate transferase 2/3 subunit F: PIGF; ethanolamine phosphate transferase 2 subunit G: PIGG (128781738).
Dolichyl phosphate D-mannose + (GlcN)1 (Ino(acyl)-P)1 (Man)3 (EtN)1 (P)1 => (GlcN)1 (Ino(acyl)-P)1 (Man)4 (EtN)1 (P)1. Dolichyl phosphate D-mannose + G00149 <=> Dolichyl phosphate + G00140 (R07129, EC 2.4.1.-). Catalysed by GPI mannosyltransferase 4: PIGZ (128792713).
(GlcN)1 (Ino(acyl)-P)1 (Man)4 (EtN)1 (P)1 + Phosphatidylethanolamine => (GlcN)1 (Ino(acyl)-P)1 (Man)4 (EtN)2 (P)2. Phosphatidylethanolamine + G00140 <=> 1,2-Diacyl-sn-glycerol + G00141 (R05923, EC 2.7.-.-). Catalysed by GPI ethanolamine phosphate transferase 2/3 subunit F: PIGF.
(GlcN)1 (Ino(acyl)-P)1 (Man)4 (EtN)2 (P)2 + Phosphatidylethanolamine => (GlcN)1 (Ino(acyl)-P)1 (Man)4 (EtN)3 (P)3. Phosphatidylethanolamine + G00141 <=> 1,2-Diacyl-sn-glycerol + G00151 (R05924, EC 2.7.-.-). Catalysed by GPI ethanolamine phosphate transferase 2/3 subunit F: PIGF; ethanolamine phosphate transferase 2 subunit G: PIGG.
C22972 => Hexadecanoic acid + C22966. C22972 + H2O <=> C22966 + Hexadecanoic acid (R12687, EC 3.-.-.-). Catalysed by GPI inositol-deacylase: PGAP1.
C22966 => C22967. C22966 + H2O <=> C22967 + Unsaturated fatty acid (R13395, EC 3.1.1.-). Catalysed by post-GPI attachment to proteins factor 3: PGAP3.
(GlcN)1 (Man)3 (EtN)2 (P)2 (protein)1 (Ino-P)1 => (GalNAc)1 (GlcN)1 (Man)3 (EtN)2 (P)2 (protein)1 (Ino-P)1. UDP-N-acetyl-D-galactosamine + G13046 <=> UDP + G13350 (R13390). Catalysed by post-GPI attachment to proteins factor 4: PGAP4 (128781961).

[Other genes on the map]
PIGK (128792566): GPI-anchor transamidase subunit K [K05290]
PIGS (128798261): GPI-anchor transamidase subunit S [K05291]
PIGT (128796482): GPI-anchor transamidase subunit T [K05292]

[Modules complete in this genome]
GPI-anchor remodeling (M00983)
